# Virion - Lassa virus and SFTS virus - Galleria mellonella (greater wax moth)
KEGG pathway gmw03273
Organism: Galleria mellonella (greater wax moth) (Eukaryotes > Animals > Insects > Lepidoptera)
Genes are placed on KEGG's reference pathway by orthology. The organism may not use every step.
Only part of this genome's gene assignments is listed here.
Class: Genetic Information Processing > Information processing in viruses

Genes:
* Dg (113521990): dystroglycan 1 [K06265]
* 113517673: lysosome-associated membrane glycoprotein 1-like [K06528]
* zip (113510363): myosin heavy chain, non-muscle isoform X1 [K10352]
